Organism: Marchantia polymorpha
Source: MpolymorphaCyc enzyme list, placed on PMN pathways by enzyme name (computationally predicted pathway/genome database)
The source copy stores no step order; order and directions below are inferred from shared metabolites.

Reaction steps:
1. GDP-β-L-gulose <=> GDP-α-D-mannose (EC 5.1.3)
   no enzyme is linked to this step in the database
2. GDP-α-D-mannose <=> GDP-β-L-galactose (EC 5.1.3.18)
   enzyme: GDP-D-mannose:GDP-L-gulose epimerase, encoded by Mapoly0101s0064

Genes (1): Mapoly0101s0064

The pathway described above is: GDP-L-galactose biosynthesis

Identifier: PWY-5115
Pathway class: GDP-sugar Biosynthesis
Linked pathways: GDP-α-D-mannose -> GDP-mannose biosynthesis; GDP-β-L-galactose -> L-ascorbate biosynthesis I (L-galactose pathway)
Evidence in the reference record: computational

Summary (from the reference record of this pathway):
General Information: GDP-L-galactose is a nucleotide-sugar that is used as biosynthetic precursor of L-galactosyl residues in polysaccharides and oligosaccharides in plants [PMID 15134748, 14991405]. The L-galactosyl residues of cell wall polysaccharides, as well as those of glycoproteins only represent relatively minor components of those compounds, which helps explain the relative scarcity of information available concerning their biosynthesis. Importantly, GDP-L-galactose is also used in L-ascorbate biosynthesis I (L-galactose pathway) in plants. Enzymatic steps: The key enzyme for the conversion of GDP-D-mannose to GDP-L-galactose is the bifunctional GDP-D-mannose 3",5"-epimerase (GME) which catalyzes the reversible, dual epimerization of GDP-D-mannose into both GDP-L-galactose and GDP-L-gulose [PMID 12954627, 16413588].
